Starch metabolism in Halobacillus karajensis DSM 14948
Subsystem of EMBL GEMs Halobacillus karajensis DSM 14948, a genome-scale metabolic model of Halobacillus karajensis DSM 14948. It holds 3 reactions and 2 genes.
The model file names no subsystems; reactions are grouped by the subsystem or pathway that their identifiers have in BiGG, VMH, KEGG or MetaCyc, so a group may be only a fragment of its pathway.

- 499 H2O + Starch n=1200 repeat units (300 repeat units amylose, 900 repeat units amylopectin, corresponds to potatoe starch) -> 100 D-Glucose + 100 Maltose + 300 Maltotriose in the extracellular space. Starch hydrolysis by alpha-1,4-amylase and alpha-1,6 pullulanase, encoded by WP_035509394.1 and WP_083391522.1.
- 199 H2O + Amylose (n=300 repeat units, alpha-1,4-glc) -> 100 D-Glucose + 100 Maltose in the extracellular space. Amylose hydrolysis by alpha-1,4-amylase, encoded by WP_035509394.1.
- 399 H2O + Pullulan (n=1200 repeat units, alpha-1,4 and alph-1,6 bounds) -> 400 Maltotriose in the extracellular space. Pullulane hydrolysis by alpha-1,6 pullulanase and ?, encoded by WP_083391522.1.

Genes: WP_035509394.1, WP_083391522.1